# RNA degradation - Halopseudomonas sp. SMJS2
KEGG pathway hasm03018
Organism: Halopseudomonas sp. SMJS2 (Prokaryotes > Bacteria > other Gammaproteobacteria > Halopseudomonas)
Projected from a reference pathway through KEGG orthologs, so not all of it need apply to this organism.
Class: Genetic Information Processing > Folding, sorting and degradation

Genes:
- rppH (QAO71_14080): (GenBank) RNA pyrophosphohydrolase [K08311; EC 3.6.1.-]
- rhlB (QAO71_03045): (GenBank) ATP-dependent RNA helicase RhlB [K03732; EC 5.6.2.7]
- eno (QAO71_04110): (GenBank) phosphopyruvate hydratase [K01689; EC 4.2.1.11]
- pnp (QAO71_02175): (GenBank) polyribonucleotide nucleotidyltransferase [K00962; EC 2.7.7.8]
- rnr (QAO71_11500): (GenBank) ribonuclease R [K12573; EC 3.1.13.1]
- QAO71_07095: DEAD/DEAH box helicase [K05592; EC 5.6.2.7]
- recQ (QAO71_05825): (GenBank) DNA helicase RecQ [K03654; EC 5.6.2.4]
- rho (QAO71_15200): (GenBank) transcription termination factor Rho [K03628]
- dnaK (QAO71_02055): (GenBank) molecular chaperone DnaK [K04043]
- groL (QAO71_12760): (GenBank) chaperonin GroEL [K04077; EC 5.6.1.7]
- hfq (QAO71_04995): (GenBank) RNA chaperone Hfq [K03666]
- ppk1 (QAO71_15185): (GenBank) polyphosphate kinase 1 [K00937; EC 2.7.4.1]
